Organism: Lentzea aerocolonigenes. Proteins placed by automatic annotation (unreviewed entries).

Member: pyridoxal 5'-phosphate synthase (glutamine hydrolyzing) (EC 4.3.3.6). Genes: pdxS (UK23_39185, A0A0F0GKS5)
  aldehydo-D-ribose 5-phosphate + D-glyceraldehyde 3-phosphate + L-glutamine = pyridoxal 5'-phosphate + L-glutamate + phosphate + 3 H2O + H(+) [RHEA:31507]
Member: pyridoxal 5'-phosphate synthase (glutamine hydrolyzing) (EC 4.3.3.6); glutaminase (EC 3.5.1.2). Genes: pdxT (UK23_39335, A0A0F0GJ86)
  aldehydo-D-ribose 5-phosphate + D-glyceraldehyde 3-phosphate + L-glutamine = pyridoxal 5'-phosphate + L-glutamate + phosphate + 3 H2O + H(+) [RHEA:31507]
  L-glutamine + H2O = L-glutamate + NH4(+) [RHEA:15889]

Pathway: pyridoxal 5'-phosphate biosynthesis (cofactor biosynthesis) in Lentzea aerocolonigenes.
